# Integrated stress response (ISR) signaling pathway - Halorussus limi
KEGG pathway halx04156
Organism: Halorussus limi (Prokaryotes > Archaea > Methanobacteriota > Halorussus)
Derived from the reference map by orthology, which does not show that the pathway is active here.
Class: Cellular Processes > Cell growth and death

Genes
- M0R89_12095: translation initiation factor IF-2 subunit alpha [K03237]
- M0R89_00140: translation initiation factor IF-2 subunit beta [K03238]
- M0R89_08295: translation initiation factor IF-2 subunit beta [K03238]
- M0R89_04275: translation initiation factor IF-2 subunit gamma [K03242]
- M0R89_01250: translation initiation factor eIF-2B [K03680]
- M0R89_02345: tRNA-Met [K14230]
- M0R89_08075: tRNA-Ile [K14230]
- M0R89_13630: tRNA-Met [K14230]
- M0R89_15375: tRNA-Met [K14230]
- M0R89_22410: tRNA-Met [K14230]
- M0R89_23265: tRNA-Met [K14230]
- dnaK (M0R89_11370): molecular chaperone DnaK [K04043]
- M0R89_05130: TCP-1/cpn60 chaperonin family protein [K04077; EC 5.6.1.7]
- M0R89_06840: TCP-1/cpn60 chaperonin family protein [K04077; EC 5.6.1.7]
- M0R89_11250: thermosome subunit [K04077; EC 5.6.1.7]
